Path2Models BMID000000142134: Sulfur metabolism
Organism: Paracoccidioides brasiliensis (strain ATCC MYA-826 / Pb01)
11 reactions and 9 genes.
The model assigns no subsystems; reactions are grouped by the KEGG pathway of their KEGG reaction, so a group may be only a fragment of its pathway. Arrows are two-way because the pipeline did not curate directions.

- acetate + L-cysteine zwitterion ⇌ O-acetyl-L-serine zwitterion + hydrogen sulfide in the intracellular. O3-acetyl-L-serine:hydrogen-sulfide 2-amino-2-carboxyethyltransferase (EC 2.5.1.47, 2.5.1.49, 2.5.1.65, 4.2.99.8), encoded by PAAG_04804 or PAAG_07813.
- 3 H2O + 3 NADP(+) + hydrogen sulfide ⇌ 3 H(+) + 3 NADPH + HSO(3)(-) in the intracellular. hydrogen-sulfide:NADP+ oxidoreductase (EC 1.8.1.2, 1.8.2.2), encoded by PAAG_03903 or PAAG_08148.
- H(+) + thioredoxin disulfide + adenosine 3',5'-bisphosphate + HSO(3)(-) ⇌ thioredoxin + 3'-phosphoadenosine-5'-phosphosulfate in the intracellular. adenosine 3',5'-bisphosphate,sulfite:oxidized-thioredoxin oxidoreductase (3'-phosphoadenosine-5'-phosphosulfate -forming) (EC 1.8.4.8), encoded by PAAG_05932.
- H(+) + 3'-phosphoadenosine-5'-phosphosulfate + ADP ⇌ adenosine 5'-phosphosulfate + ATP in the intracellular. ATP:adenylylsulfate 3'-phosphotransferase (EC 2.7.1.25), encoded by PAAG_03043 or PAAG_08152.
- H(+) + ATP + sulfate ⇌ diphosphate(3-) + adenosine 5'-phosphosulfate in the intracellular. ATP:sulfate adenylyltransferase (EC 2.7.7.4), encoded by PAAG_05929.
- H2O + 3'-phosphoadenosine-5'-phosphosulfate ⇌ adenosine 5'-phosphosulfate + phosphate in the intracellular. 3'-Phospho-5'-adenylyl sulfate 3'-phosphohydrolase (EC 3.1.3.7), encoded by PAAG_08152 or PAAG_03043.
- H(+) + sulfate + ADP ⇌ adenosine 5'-phosphosulfate + phosphate in the intracellular. ADP:sulfate adenylyltransferase (EC 2.7.7.5), encoded by PAAG_05929.
- H2O + adenosine 5'-phosphosulfate ⇌ 2 H(+) + AMP + sulfate in the intracellular. Adenylylsulfate sulfohydrolase (EC 3.6.2.1), encoded by PAAG_05929.
- H2O + dioxygen + HSO(3)(-) ⇌ H(+) + hydrogen peroxide + sulfate in the intracellular. Sulfite:oxygen oxidoreductase (EC 1.8.3.1), encoded by PAAG_07811.
- 8 H(+) + 3 reduced ferredoxin + HSO(3)(-) ⇌ 3 oxidized ferredoxin + 3 H2O + hydrogen sulfide in the intracellular. Hydrogen-sulfide:ferredoxin oxidoreductase (EC 1.8.7.1), encoded by PAAG_03903 or PAAG_08148.
- 3 H2O + hydrogen sulfide + an oxidized electron acceptor ⇌ 6 H(+) + AH2 + HSO(3)(-) in the intracellular. hydrogen-sulfide:acceptor oxidoreductase (EC 1.8.99.1), encoded by PAAG_03903 or PAAG_08148.

Genes: PAAG_05929, PAAG_03043, PAAG_08152, PAAG_04804, PAAG_07813, PAAG_05932, PAAG_07811, PAAG_03903, PAAG_08148